UDP-N-acetyl-alpha-D-glucosamine biosynthesis in Rothia terrae

Class: Nucleotide-sugar biosynthesis. Proteins placed by automatic annotation (unreviewed entries).

Sub-pathway: UDP-N-acetyl-alpha-D-glucosamine from N-acetyl-alpha-D-glucosamine 1-phosphate
Step 1 of 1: UDP-N-acetylglucosamine diphosphorylase (EC 2.7.7.23); glucosamine-1-phosphate N-acetyltransferase (EC 2.3.1.157). Genes: glmU (IDM49_08905, A0A7H2BGW5)
  N-acetyl-alpha-D-glucosamine 1-phosphate + UTP + H(+) = UDP-N-acetyl-alpha-D-glucosamine + diphosphate [RHEA:13509]
  alpha-D-glucosamine 1-phosphate + acetyl-CoA = N-acetyl-alpha-D-glucosamine 1-phosphate + CoA + H(+) [RHEA:13725]
